# Staphylococcus aureus USA300-SUR24

Carbohydrate-active enzymes of this genome, by CAZy family (locus or protein name [GenBank protein]).
Taxonomy ID: 1280
Lineage: cellular organisms; Bacteria; Bacillati; Bacillota; Bacilli; Caryophanales; Staphylococcaceae; Staphylococcus
Glycoside Hydrolases (GH) in 17 proteins; GlycosylTransferases (GT) in 22 proteins; Polysaccharide Lyases (PL) in 1 proteins; Carbohydrate Esterases (CE) in 2 proteins; Carbohydrate-Binding Modules (CBM) in 6 proteins

GH1 (2): AYM37_12230 [AQR52530.1]; AYM37_01380 [AQR50492.1]
GH13 (2): AYM37_08420 [AQR51841.1]; AYM37_02395 [AQR50687.1]
GH32 (1): AYM37_11345 [AQR52372.1]
GH73 (7): AYM37_05585 [AQR51290.1]; AYM37_04855 [AQR51148.1]; AYM37_09795 [AQR52109.1]; AYM37_15475 [AQR53214.1]; AYM37_03310 [AQR50847.1]; AYM37_14735 [AQR53015.1]; AYM37_12850 [AQR52651.1]
GH170 (1): AYM37_01005 [AQR50419.1]
GHnc (4): AYM37_08070 [AQR51775.1]; AYM37_10975 [AQR52300.1]; AYM37_11680 [AQR52431.1]; AYM37_14305 [AQR52933.1]
GT2 (5): AYM37_03470 [AQR50879.1]; AYM37_14275 [AQR52927.1]; AYM37_01340 [AQR50484.1]; AYM37_14845 [AQR53037.1]; AYM37_03810 [AQR50946.1]
GT4 (8): AYM37_02965 [AQR50780.1]; AYM37_14755 [AQR53019.1]; AYM37_07810 [AQR51724.1]; AYM37_00685 [AQR50358.1]; AYM37_00840 [AQR50386.1]; AYM37_00855 [AQR50389.1]; AYM37_05495 [AQR51272.1]; AYM37_02970 [AQR50781.1]
GT8 (1): AYM37_14750 [AQR53018.1]
GT26 (1): AYM37_03450 [AQR50875.1]
GT28 (2): AYM37_05385 [AQR51253.1]; AYM37_07590 [AQR51682.1]
GT51 (3): AYM37_09550 [AQR52060.1]; AYM37_10535 [AQR52214.1]; AYM37_07770 [AQR51716.1]
GT119 (2): AYM37_05900 [AQR51353.1]; AYM37_11615 [AQR52418.1]
PL8 (1): AYM37_12305 [AQR52543.1]
CE4 (1): AYM37_14855 [AQR53039.1]
CE9 (1): AYM37_03795 [AQR50943.1]
CBM50 (4): AYM37_00580 [AQR50337.1]; AYM37_06620 [AQR51493.1]; AYM37_04095 [AQR51000.1]; AYM37_07940 [AQR51749.1]
CBM50+CBM50 (1): AYM37_03600 [AQR50905.1]
CBM50+CBM50+CBM50 (1): AYM37_02340 [AQR50677.1]